# Protein translocation > endoplasmic reticulum > GET post-translational insertion system > GET4-GET5 scaffold subcomplex > GET3-recruitment component GET4

Organism: Brassica rapa
Source: MapMan bin assignment (PLAZA 5.0)

Genes assigned to this bin (2):
- BraA06t25945Z
- BraA09t36470Z

Identifier: 23.3.2.3.1
Parent bin: Protein translocation > endoplasmic reticulum > GET post-translational insertion system > GET4-GET5 scaffold subcomplex
